Pyrimidine salvage in Ferrovibrio terrae K5

Genome GCF_007197755.1 (Alphaproteobacteria); 5 of 11 orthologous groups present.

- Cdd, Cytidine deaminase (COG0295; EC 3.5.4.5): FNB15_RS16055 (WP_185973582.1, 142 aa)
- SsnA, Cytosine deaminase (COG0402; EC 3.5.4.1): FNB15_RS09925 (WP_144068547.1, 418 aa), FNB15_RS09955 (WP_144068553.1, 479 aa), FNB15_RS11170 (WP_144068774.1, 464 aa)
- Upp, Uracil phosphoribosyltransferase (COG0035; EC 2.4.2.9): FNB15_RS18905 (WP_144258213.1, 212 aa)
- NrdB, Ribonucleotide reductase beta subunit (COG0208; EC 1.17.4.1): FNB15_RS13515 (WP_144069206.1, 319 aa)
- NrdA, Ribonucleotide reductase alpha subunit (COG0209; EC 1.17.4.1): FNB15_RS03780 (WP_144067426.1, 782 aa), FNB15_RS13580 (WP_185973549.1, 642 aa), FNB15_RS19160 (WP_144258258.1, 1215 aa)
Not found in this genome: PyrR (COG2065), Udk (COG0572), DeoA (COG0213), Tdk (COG1435), Udp (COG2820), URH1 (COG1957)
